# Phytohormone action > auxin > biosynthesis

Organism: Magnolia biondii
Source: MapMan bin assignment (PLAZA 5.0)

Phytohormone action > auxin > biosynthesis > indole-3-pyruvic acid (IPyA) pathway (12):
MBI11_g41622_MAGBIO, MBI16_g23856_MAGBIO, MBI06_g27437_MAGBIO, MBI06_g06675_MAGBIO, MBI16_g17462_MAGBIO, MBI01_g06512_MAGBIO, MBI11_g02280_MAGBIO, MBI05_g28280_MAGBIO, MBI06_g27465_MAGBIO, MBI07_g21079_MAGBIO, MBI06_g39402_MAGBIO, MBI01_g23467_MAGBIO

Identifier: 11.2.1
Parent bin: Phytohormone action > auxin
Child terms with annotated genes: Phytohormone action > auxin > biosynthesis > indole-3-pyruvic acid (IPyA) pathway (12)
